Organism: Pseudogulbenkiania subflava DSM 22618. Proteins placed by automatic annotation (unreviewed entries).

Sub-pathway: D-ribose 5-phosphate from D-ribulose 5-phosphate (non-oxidative stage)
Step 1 of 1: ribose-5-phosphate isomerase (EC 5.3.1.6). Genes: rpiA (SAMN02745746_01485, A0A1Y6BPN8)
  aldehydo-D-ribose 5-phosphate = D-ribulose 5-phosphate [RHEA:14657]

Sub-pathway: D-glyceraldehyde 3-phosphate and beta-D-fructose 6-phosphate from D-ribose 5-phosphate and D-xylulose 5-phosphate (non-oxidative stage)
Step 2 of 3: transaldolase (EC 2.2.1.2). Genes: tal (SAMN02745746_02707, A0A1Y6C3J4)
  D-sedoheptulose 7-phosphate + D-glyceraldehyde 3-phosphate = D-erythrose 4-phosphate + beta-D-fructose 6-phosphate [RHEA:17053]

Sub-pathway: D-ribulose 5-phosphate from D-glucose 6-phosphate (oxidative stage)
Step 1 of 3: glucose-6-phosphate dehydrogenase (NADP(+)) (EC 1.1.1.49); glucose-6-phosphate dehydrogenase [NAD(P)(+)] (EC 1.1.1.363). Genes: zwf (SAMN02745746_00210, A0A1Y6B8C4)
  D-glucose 6-phosphate + NADP(+) = 6-phospho-D-glucono-1,5-lactone + NADPH + H(+) [RHEA:15841]
Step 2 of 3: 6-phosphogluconolactonase (EC 3.1.1.31). Genes: pgl (SAMN02745746_00209, A0A1Y6BCJ4)
  6-phospho-D-glucono-1,5-lactone + H2O = 6-phospho-D-gluconate + H(+) [RHEA:12556]

Pathway: pentose phosphate pathway (carbohydrate degradation) in Pseudogulbenkiania subflava DSM 22618.
